One carbon pool by folate - Chlamydia suis
KEGG pathway csui00670
Organism: Chlamydia suis (Prokaryotes > Bacteria > Chlamydiota > Chlamydia)
The steps and any description are KEGG's general ones. This genome's genes are matched to them by orthology.
Class: Metabolism > Metabolism of cofactors and vitamins

[C1-unit interconversion, prokaryotes (module M00140, partly present)]
1. Tetrahydrofolate <=> 5,10-Methylenetetrahydrofolate. 5,10-Methylenetetrahydrofolate + Glycine + H2O <=> Tetrahydrofolate + L-Serine (R00945, EC 2.1.2.1). Catalysed by glycine hydroxymethyltransferase: glyA (Chls_767).
2. 5,10-Methylenetetrahydrofolate <=> 5,10-Methenyltetrahydrofolate. 5,10-Methylenetetrahydrofolate + NADP+ <=> 5,10-Methenyltetrahydrofolate + NADPH (R01220, EC 1.5.1.5). Catalysed by methylenetetrahydrofolate dehydrogenase (NADP+) / methenyltetrahydrofolate cyclohydrolase: folD (Chls_375).
3. 5,10-Methenyltetrahydrofolate <=> 10-Formyltetrahydrofolate. 5,10-Methenyltetrahydrofolate + H2O <=> 10-Formyltetrahydrofolate + H+ (R01655, EC 3.5.4.9). Catalysed by methylenetetrahydrofolate dehydrogenase (NADP+) / methenyltetrahydrofolate cyclohydrolase: folD.
4. 10-Formyltetrahydrofolate <=> Tetrahydrofolate. Reaction R00943. No gene is listed for this step.

[Further reactions]
* Dihydrofolate <=> Tetrahydrofolate. Tetrahydrofolate + NAD+ <=> Dihydrofolate + NADH + H+ (R00936, EC 1.5.1.3). Catalysed by dihydrofolate reductase: folA (Chls_965).
* Dihydrofolate <=> Tetrahydrofolate. Tetrahydrofolate + NADP+ <=> Dihydrofolate + NADPH + H+ (R00939, EC 1.5.1.3). Catalysed by dihydrofolate reductase: folA.
* Folinic acid => 5,10-Methenyltetrahydrofolate. ATP + Folinic acid + H+ <=> ADP + Orthophosphate + 5,10-Methenyltetrahydrofolate (R02301, EC 6.3.3.2). Catalysed by 5-formyltetrahydrofolate cyclo-ligase: 5-formyltetrahydrofolate_cyclo-ligase (Chls_019).
* 10-Formyltetrahydrofolate => Tetrahydrofolate. L-Methionyl-tRNA + 10-Formyltetrahydrofolate <=> Tetrahydrofolate + N-Formylmethionyl-tRNA (R03940, EC 2.1.2.9). Catalysed by methionyl-tRNA formyltransferase: fmt (Chls_877).
* Folate => Tetrahydrofolate. Tetrahydrofolate + 2 NAD+ <=> Folate + 2 NADH + 2 H+ (R00937, EC 1.5.1.3). Catalysed by dihydrofolate reductase: folA.
* Folate => Tetrahydrofolate. Tetrahydrofolate + 2 NADP+ <=> Folate + 2 NADPH + 2 H+ (R00940, EC 1.5.1.3). Catalysed by dihydrofolate reductase: folA.
* Folate <=> Dihydrofolate. Dihydrofolate + NAD+ <=> Folate + NADH + H+ (R02235, EC 1.5.1.3). Catalysed by dihydrofolate reductase: folA.
* Folate <=> Dihydrofolate. Dihydrofolate + NADP+ <=> Folate + NADPH + H+ (R02236, EC 1.5.1.3). Catalysed by dihydrofolate reductase: folA.
